Lipid metabolism > phytosterol biosynthesis > plant sterol pathway > cyclopropylsterol isomerase (CPI)
Salvia bowleyana, MapMan bin assignment (PLAZA 5.0)

Identifier: 5.5.1.8
Parent bin: Lipid metabolism > phytosterol biosynthesis > plant sterol pathway

Genes assigned to this bin (1):
- SalBow7G2516
